L-phenylalanine degradation in Candida viswanathii

Class: Amino-acid degradation. Proteins placed by automatic annotation (unreviewed entries).

Sub-pathway: acetoacetate and fumarate from L-phenylalanine
Step 3 of 6: 4-hydroxyphenylpyruvate dioxygenase (EC 1.13.11.27). Genes: TCRP_1 (Cantr_04205, A0A367XQZ4), TCRP_0 (Cantr_02877, A0A367YLY8)
  3-(4-hydroxyphenyl)pyruvate + O2 = homogentisate + CO2 [RHEA:16189]
